A KEGG organism pathway
Organism: Apium graveolens (celery) (Eukaryotes > Plants > Eudicots > Parsley family)
Projected from a reference pathway through KEGG orthologs, so not all of it need apply to this organism.
Only part of this genome's gene assignments is listed here.

[Reaction sequence 1 (genes listed for only part of it)]
1) 5-Phospho-alpha-D-ribose 1-diphosphate <=> 1-(5-Phospho-D-ribosyl)-ATP. 1-(5-Phospho-D-ribosyl)-ATP + Diphosphate <=> ATP + 5-Phospho-alpha-D-ribose 1-diphosphate (R01071, EC 2.4.2.17). Catalysed by ATP phosphoribosyltransferase: 141661791.
2) 1-(5-Phospho-D-ribosyl)-ATP => Phosphoribosyl-AMP. 1-(5-Phospho-D-ribosyl)-ATP + H2O <=> Phosphoribosyl-AMP + Diphosphate (R04035, EC 3.6.1.31). Catalysed by phosphoribosyl-AMP cyclohydrolase / phosphoribosyl-ATP pyrophosphohydrolase: 141720908.
3) Phosphoribosyl-AMP => 5-(5-Phospho-D-ribosylaminoformimino)-1-(5-phosphoribosyl)-imidazole-4-carboxamide. Phosphoribosyl-AMP + H2O <=> 5-(5-Phospho-D-ribosylaminoformimino)-1-(5-phosphoribosyl)-imidazole-4-carboxamide (R04037, EC 3.5.4.19). Catalysed by phosphoribosyl-AMP cyclohydrolase / phosphoribosyl-ATP pyrophosphohydrolase: 141720908.
4) 5-(5-Phospho-D-ribosylaminoformimino)-1-(5-phosphoribosyl)-imidazole-4-carboxamide => N-(5'-Phospho-D-1'-ribulosylformimino)-5-amino-1-(5''-phospho-D-ribosyl)-4-imidazolecarboxamide. Reaction R04640.
5) N-(5'-Phospho-D-1'-ribulosylformimino)-5-amino-1-(5''-phospho-D-ribosyl)-4-imidazolecarboxamide => D-erythro-1-(Imidazol-4-yl)glycerol 3-phosphate. N-(5'-Phospho-D-1'-ribulosylformimino)-5-amino-1-(5''-phospho-D-ribosyl)-4-imidazolecarboxamide + L-Glutamine <=> D-erythro-1-(Imidazol-4-yl)glycerol 3-phosphate + 1-(5'-Phosphoribosyl)-5-amino-4-imidazolecarboxamide + L-Glutamate (R04558, EC 4.3.2.10). Catalysed by imidazole glycerol-phosphate synthase: 141683897.
6) D-erythro-1-(Imidazol-4-yl)glycerol 3-phosphate => 3-(Imidazol-4-yl)-2-oxopropyl phosphate. Reaction R03457.
7) 3-(Imidazol-4-yl)-2-oxopropyl phosphate <=> L-Histidinol phosphate. L-Histidinol phosphate + 2-Oxoglutarate <=> 3-(Imidazol-4-yl)-2-oxopropyl phosphate + L-Glutamate (R03243, EC 2.6.1.9). Catalysed by histidinol-phosphate aminotransferase: 141678876.
8) L-Histidinol phosphate => L-Histidinol. Reaction R03013.
9) L-Histidinol => L-Histidinal. Reaction R03012.
10) L-Histidinal => L-Histidine. Reaction R01163.

[Further reactions]
  L-Glutamate + L-Cysteine => gamma-L-Glutamyl-L-cysteine. ATP + L-Glutamate + L-Cysteine <=> ADP + Orthophosphate + gamma-L-Glutamyl-L-cysteine (R00894, EC 6.3.2.2). Catalysed by glutamate---cysteine ligase: 141675073.
  Imidazole-4-acetaldehyde => Imidazole-4-acetate. Imidazole-4-acetaldehyde + NAD+ + H2O <=> Imidazole-4-acetate + NADH + H+ (R04065, EC 1.2.1.3). Catalysed by aldehyde dehydrogenase (NAD+): 141667324; aldehyde dehydrogenase family 7 member A1: 141683373.
  Carnosine => beta-Alanyl-N(pi)-methyl-L-histidine. S-Adenosyl-L-methionine + Carnosine <=> S-Adenosyl-L-homocysteine + beta-Alanyl-N(pi)-methyl-L-histidine (R02144, EC 2.1.1.22). Catalysed by carnosine N-methyltransferase: 141697684.

This pathway is Histidine metabolism - Apium graveolens (celery).
KEGG pathway agrv00340
Class: Metabolism > Amino acid metabolism

[Modules complete in this genome]
  Histidine biosynthesis, PRPP => histidine (M00026)
